# Polyketide sugar unit biosynthesis - Thiobacillus sedimenti
KEGG pathway tsw00523
Organism: Thiobacillus sedimenti (Prokaryotes > Bacteria > Betaproteobacteria > Thiobacillus)
Projected from a reference pathway through KEGG orthologs, so not all of it need apply to this organism.
Only part of this genome's gene assignments is listed here.
Class: Metabolism > Metabolism of terpenoids and polyketides

dTDP-L-Rha biosynthesis, Glc-1P => dTDP-L-Rha (module M00793, complete in this genome)
1) D-Glucose 1-phosphate => dTDP-glucose. dTTP + D-Glucose 1-phosphate <=> Diphosphate + dTDP-glucose (R02328, EC 2.7.7.24). Catalysed by glucose-1-phosphate thymidylyltransferase: rfbA (VA613_09905).
2) dTDP-glucose => dTDP-4-oxo-6-deoxy-D-glucose. dTDP-glucose <=> dTDP-4-oxo-6-deoxy-D-glucose + H2O (R06513, EC 4.2.1.46). Catalysed by dTDP-glucose 4,6-dehydratase: rfbB (VA613_09915).
3) dTDP-4-oxo-6-deoxy-D-glucose <=> dTDP-4-dehydro-beta-L-rhamnose (R06514, EC 5.1.3.13). Catalysed by dTDP-4-dehydrorhamnose 3,5-epimerase: rfbC (VA613_09900).
4) dTDP-4-dehydro-beta-L-rhamnose => dTDP-L-rhamnose. dTDP-L-rhamnose + NADP+ <=> dTDP-4-dehydro-beta-L-rhamnose + NADPH + H+ (R02777, EC 1.1.1.133). Catalysed by dTDP-4-dehydrorhamnose reductase: rfbD (VA613_09895).

Modules complete in this genome
  dTDP-L-Rha biosynthesis, Glc-1P => dTDP-L-Rha (M00793)
